A KEGG organism pathway
Organism: Enterobacter sp. FY-07 (Prokaryotes > Bacteria > Enterobacteria > Enterobacter)
Derived from the reference map by orthology, which does not show that the pathway is active here.

Reaction sequence 1:
1. D-Erythrose 4-phosphate <=> 4-Phospho-D-erythronate. D-Erythrose 4-phosphate + NAD+ + H2O <=> 4-Phospho-D-erythronate + NADH + H+ (R01825, EC 1.2.1.72). Catalysed by D-erythrose 4-phosphate dehydrogenase: epd (AKI40_0826).
2. 4-Phospho-D-erythronate <=> 2-Oxo-3-hydroxy-4-phosphobutanoate. 4-Phospho-D-erythronate + NAD+ <=> 2-Oxo-3-hydroxy-4-phosphobutanoate + NADH + H+ (R04210, EC 1.1.1.290). Catalysed by erythronate-4-phosphate dehydrogenase: AKI40_1530.
3. 2-Oxo-3-hydroxy-4-phosphobutanoate <=> O-Phospho-4-hydroxy-L-threonine. O-Phospho-4-hydroxy-L-threonine + 2-Oxoglutarate <=> 2-Oxo-3-hydroxy-4-phosphobutanoate + L-Glutamate (R05085, EC 2.6.1.52). Catalysed by phosphoserine aminotransferase: serC (AKI40_2392).
4. O-Phospho-4-hydroxy-L-threonine => 2-Amino-3-oxo-4-phosphonooxybutyrate. O-Phospho-4-hydroxy-L-threonine + NAD+ <=> 2-Amino-3-oxo-4-phosphonooxybutyrate + NADH + H+ (R05681, EC 1.1.1.262). Catalysed by 4-hydroxythreonine-4-phosphate dehydrogenase: pdxA (AKI40_4230).
5. 2-Amino-3-oxo-4-phosphonooxybutyrate => 3-Amino-2-oxopropyl phosphate. 2-Amino-3-oxo-4-phosphonooxybutyrate <=> 3-Amino-2-oxopropyl phosphate + CO2 (R07406, EC 1.1.1.262). Catalysed by 4-hydroxythreonine-4-phosphate dehydrogenase: pdxA.
6. 3-Amino-2-oxopropyl phosphate => Pyridoxine phosphate. 3-Amino-2-oxopropyl phosphate + 1-Deoxy-D-xylulose 5-phosphate <=> Pyridoxine phosphate + Orthophosphate + 2 H2O (R05838, EC 2.6.99.2). Catalysed by pyridoxine 5-phosphate synthase: AKI40_1302.
7. Pyridoxine phosphate => Pyridoxal phosphate. Pyridoxine phosphate + Oxygen <=> Hydrogen peroxide + Pyridoxal phosphate (R00278, EC 1.4.3.5). Catalysed by pyridoxamine 5'-phosphate oxidase: AKI40_2880.

Further reactions:
O-Phospho-4-hydroxy-L-threonine => 4-Hydroxy-L-threonine. O-Phospho-4-hydroxy-L-threonine + H2O <=> 4-Hydroxy-L-threonine + Orthophosphate (R05086, EC 4.2.3.1). Catalysed by threonine synthase: AKI40_4263.
Pyridoxine <=> Pyridoxal. Pyridoxine + NADP+ <=> Pyridoxal + NADPH + H+ (R01708, EC 1.1.1.65). Catalysed by pyridoxine 4-dehydrogenase: AKI40_1051.
Pyridoxal => Pyridoxal phosphate. ATP + Pyridoxal <=> ADP + Pyridoxal phosphate (R00174, EC 2.7.1.35). Catalysed by pyridoxine kinase: AKI40_1425, AKI40_2882.
Pyridoxine <=> Pyridoxal. Pyridoxine + Oxygen <=> Pyridoxal + Hydrogen peroxide (R01711, EC 1.4.3.5). Catalysed by pyridoxamine 5'-phosphate oxidase: AKI40_2880.
Pyridoxine => Pyridoxine phosphate. ATP + Pyridoxine <=> ADP + Pyridoxine phosphate (R01909, EC 2.7.1.35). Catalysed by pyridoxine kinase: AKI40_1425, AKI40_2882.
Pyridoxamine phosphate => Pyridoxal phosphate. Pyridoxamine phosphate + H2O + Oxygen <=> Pyridoxal phosphate + Ammonia + Hydrogen peroxide (R00277, EC 1.4.3.5). Catalysed by pyridoxamine 5'-phosphate oxidase: AKI40_2880.
Pyridoxamine <=> Pyridoxal. Pyridoxamine + H2O + Oxygen <=> Pyridoxal + Ammonia + Hydrogen peroxide (R01710, EC 1.4.3.5). Catalysed by pyridoxamine 5'-phosphate oxidase: AKI40_2880.
Pyridoxamine => Pyridoxamine phosphate. ATP + Pyridoxamine <=> ADP + Pyridoxamine phosphate (R02493, EC 2.7.1.35). Catalysed by pyridoxine kinase: AKI40_1425, AKI40_2882.

Compounds on the reference map, across all species:
Pyridoxal phosphate; L-Glutamine; D-Ribose 5-phosphate; D-Glyceraldehyde 3-phosphate; Succinate semialdehyde; Pyridoxal; Glycolaldehyde; D-Erythrose 4-phosphate; Pyridoxine; Pyridoxamine; Pyridoxine phosphate; Pyridoxamine phosphate; 4-Pyridoxate; 4-Pyridoxolactone; 2-(Acetamidomethylene)succinate; 3-Hydroxy-2-methylpyridine-5-carboxylate; 4-Phospho-D-erythronate; 2-(Hydroxymethyl)-4-oxobutanoate; 3-Hydroxy-2-methylpyridine-4,5-dicarboxylate; 2-(Hydroxymethyl)-3-(acetamidomethylene)succinate; 3-Hydroxy-4-hydroxymethyl-2-methylpyridine-5-carboxylate; 2-Methyl-3-hydroxy-5-formylpyridine-4-carboxylate; Isopyridoxal; 5-Pyridoxolactone; 2-Oxo-3-hydroxy-4-phosphobutanoate; O-Phospho-4-hydroxy-L-threonine; 4-Hydroxy-L-threonine; 2-Amino-3-oxo-4-phosphonooxybutyrate; 3-Amino-2-oxopropyl phosphate

The pathway described above: Vitamin B6 metabolism - Enterobacter sp. FY-07
KEGG pathway enf00750
Class: Metabolism > Metabolism of cofactors and vitamins

Modules complete in this genome:
Pyridoxal phosphate biosynthesis, erythrose-4P => pyridoxal-P (M00124)

Related pathways:
Glycolysis / Gluconeogenesis; Pentose phosphate pathway; Glyoxylate and dicarboxylate metabolism; Butanoate metabolism; Thiamine metabolism
